ABC transporters - Microbacter sp. GSS18
KEGG pathway mica02010
Organism: Microbacter sp. GSS18 (Prokaryotes > Bacteria > Bacteroidota > Microbacter)
Projected from a reference pathway through KEGG orthologs, so not all of it need apply to this organism.
Class: Environmental Information Processing > Membrane transport

Interactions and regulation (reference wiring, genes placed by orthology):
  Key: -> activation, -| inhibition, => induced expression, =| repressed expression, --- binding, -+- dissociation, ..> indirect effect, -/- lost interaction, ... state change.
  Orthophosphate is linked to the complex of pstB + pstA + pstC + P0L94_01480 [pstS] (relation type not given)
  Orthophosphoric monoester is linked to the complex of phnC + phnE + phnD/P0L94_13130 [phnD] (relation type not given)
  Lipopolysaccharide is linked to P0L94_08960 [wzm]/P0L94_09005 [wzm] (relation type not given)
  Lipo-oligosaccharide is linked to the complex of P0L94_09375 [nodI] + P0L94_09365 [nodJ]/P0L94_09370 [nodJ] (relation type not given)
  Spermidine/Putrescine is linked to the complex of P0L94_10960 [potA] + P0L94_10970 [potB] + P0L94_10965 [potD] (relation type not given)
  Fe3+ is linked to the complex of P0L94_06860 [afuC] + P0L94_06855 [afuB] + P0L94_06850 [afuA] (relation type not given)
  Molybdate is linked to the complex of P0L94_00175 [modC] + P0L94_00170 [modB] + modA/P0L94_13910 [modA] (relation type not given)
  L-Glutamate is linked to the complex of P0L94_06880 [gluA] + P0L94_06865 [gluD] + P0L94_06870 [gluC] + P0L94_06875 [gluB] (relation type not given)
  Putrescine is linked to P0L94_10975 [potI] (relation type not given)
  Maltose/Maltodextrin is linked to the complex of ugpC + P0L94_17815 [malF] + P0L94_17810 [malE] (relation type not given)
  Betaine/Choline/L-Proline is linked to the complex of P0L94_14445 [proV] + P0L94_14450 [proW] + P0L94_14455 [proX] (relation type not given)
  Betaine/Choline/L-Proline is linked to the complex of P0L94_02235 [opuA] + P0L94_02240 [opuBD]/P0L94_02245 [opuBD] + P0L94_02250 [opuC] (relation type not given)
  Galactose oligosaccharide/Cyclomaltodextrin/Maltodextrin is linked to the complex of ugpC + P0L94_17820 [ganQ] (relation type not given)
  L-Valine/L-Leucine/L-Isoleucine is linked to the complex of P0L94_03455 [livF] group (P0L94_03455 [livF], P0L94_09505 [livF], P0L94_09905 [livF], P0L94_12055 [livF], P0L94_12975 [livF]) + P0L94_09510 [livG] group (P0L94_09510 [livG], P0L94_03450 [livG], P0L94_09900 [livG], P0L94_12050 [livG], P0L94_12980 [livG]) + P0L94_03465 [livM] group (P0L94_03465 [livM], P0L94_09510 [livG], P0L94_09895 [livM], P0L94_12065 [livM], P0L94_12965 [livM]) + P0L94_03460 [livH] group (P0L94_03460 [livH], P0L94_09515 [livH], P0L94_09890 [livH], P0L94_12060 [livH], P0L94_12970 [livH]) + P0L94_03445 [livK] group (P0L94_03445 [livK], P0L94_09520 [livK], P0L94_09910 [livK], P0L94_12045 [livK], P0L94_12960 [livK]) (relation type not given)
  Melibiose/Raffinose/Isomaltotriose is linked to the complex of ugpC + P0L94_08365 [msmG] group (P0L94_08365 [msmG], P0L94_11785 [msmG], P0L94_17470 [msmG], P0L94_18425 [msmG]) + P0L94_08370 [msmF] group (P0L94_08370 [msmF], P0L94_11780 [msmF], P0L94_17475 [msmF], P0L94_18420 [msmF]) + P0L94_11775 [msmE]/P0L94_17480 [msmE]/P0L94_18415 [msmE] (relation type not given)
  Mannitol/D-Sorbitol is linked to ugpC (relation type not given)
  Urea is linked to the complex of urtE + urtD + urtC + urtB + urtA (relation type not given)
  Sucrose/Maltose/alpha,alpha-Trehalose is linked to the complex of P0L94_00050 [aglE] + ugpC + P0L94_00060 [aglG] + P0L94_00055 [aglF] (relation type not given)
  Oligopeptide is linked to the complex of P0L94_02825 [oppF]/P0L94_02855 [oppF]/P0L94_11625 [oppF] + P0L94_00310 [oppD] group (P0L94_00310 [oppD], P0L94_02825 [oppF], P0L94_02855 [oppF], P0L94_11630 [oppD]) + P0L94_02820 [oppC] + P0L94_02815 [oppB] + P0L94_02810 [oppA] (relation type not given)
  Glutathione is linked to P0L94_00305 [gsiD]/P0L94_02845 [gsiD]/P0L94_07240 [gsiD] (relation type not given)
  Cellobiose is linked to the complex of ugpC + P0L94_14870 [cebG] + P0L94_14865 [cebF] + P0L94_14860 [cebE] (relation type not given)
  alpha-1,5-L-Arabinobiose/alpha-1,5-L-Arabinotriose/alpha-1,5-L-Arabinotetraose is linked to ugpC (relation type not given)
  Chitobiose is linked to the complex of P0L94_09605 [dasC] + P0L94_09610 [dasB] + P0L94_09615 [dasA] + ugpC (relation type not given)
  Xylobiose is linked to the complex of P0L94_18010 [bxlG] + P0L94_18005 [bxlF] + P0L94_18000 [bxlE] (relation type not given)
  Manganese is linked to the complex of P0L94_01430 [mntA] + P0L94_01435 [mntB] + P0L94_01425 [mntC] (relation type not given)
  Coelichelin/Fe-enterobactin is linked to the complex of P0L94_05730 [fagD] + P0L94_05745 [fepD] + P0L94_05735 [fepC] + P0L94_05740 [fepG] (relation type not given)
  D-Glucose/D-Mannose is linked to ugpC (relation type not given)
  Adenosine/Inosine/Uridine is linked to the complex of P0L94_09245 [bmpA] + P0L94_09230 [nupC] + P0L94_09240 [nupA] + P0L94_09235 [nupB] (relation type not given)
  D-Xylose is linked to the complex of P0L94_02080 [xylG]/P0L94_02095 [xylG] + P0L94_02075 [xylH]/P0L94_02090 [xylH] + P0L94_02085 [xylF]/P0L94_02100 [xylF] (relation type not given)
  AI-2/D-Ribose/D-Xylose is linked to the complex of P0L94_12905 [rbsA]/P0L94_15400 [rbsA] + P0L94_12900 [rbsC]/P0L94_15405 [rbsC]/P0L94_15410 [rbsC] + P0L94_15395 [rbsB] (relation type not given)
  Biotin is linked to P0L94_05725 [bioY] (relation type not given)
  D-Rhamnose is linked to the complex of P0L94_16465 [rhaT] + P0L94_16475 [rhaQ] + P0L94_16470 [rhaP] + rhaS (relation type not given)
  Erythritol is linked to P0L94_12895 [eryG] (relation type not given)
  Biotin is linked to the complex of P0L94_12240 [ecfT]/P0L94_15050 [ecfT] + P0L94_05725 [bioY] (relation type not given)

Genes:
  modA (P0L94_00165): molybdate ABC transporter substrate-binding protein [K02020]
  P0L94_13910: substrate-binding domain-containing protein [K02020]
  P0L94_00170: ABC transporter permease [K02018]
  P0L94_00175: ATP-binding cassette domain-containing protein [K02017; EC 7.3.2.5]
  P0L94_06850: extracellular solute-binding protein [K02012]
  P0L94_06855: iron ABC transporter permease [K02011]
  P0L94_06860: ABC transporter ATP-binding protein [K02010; EC 7.2.2.7]
  P0L94_10965: spermidine/putrescine ABC transporter substrate-binding protein [K11069]
  P0L94_10970: ABC transporter permease [K11071]
  P0L94_10960: ABC transporter ATP-binding protein [K11072; EC 7.6.2.11]
  P0L94_10975: ABC transporter permease [K11074]
  P0L94_14455: glycine betaine ABC transporter substrate-binding protein [K02002]
  P0L94_14450: proline/glycine betaine ABC transporter permease [K02001]
  P0L94_14445: glycine betaine/L-proline ABC transporter ATP-binding protein [K02000; EC 7.6.2.9]
  P0L94_02250: ABC transporter substrate-binding protein [K05845]
  P0L94_02240: ABC transporter permease [K05846]
  P0L94_02245: ABC transporter permease subunit [K05846]
  P0L94_02235: ATP-binding cassette domain-containing protein [K05847; EC 7.6.2.9]
  P0L94_17810: maltose ABC transporter substrate-binding protein [K10108]
  P0L94_17815: ABC transporter permease subunit [K10109]
  ugpC (P0L94_01615): sn-glycerol-3-phosphate ABC transporter ATP-binding protein UgpC [K10112; EC 7.5.2.-]
  P0L94_17820: sugar ABC transporter permease [K15772]
  P0L94_11775: extracellular solute-binding protein [K10117]
  P0L94_17480: extracellular solute-binding protein [K10117]
  P0L94_18415: ABC transporter substrate-binding protein [K10117]
  P0L94_08370: sugar ABC transporter permease [K10118]
  P0L94_11780: sugar ABC transporter permease [K10118]
  P0L94_17475: sugar ABC transporter permease [K10118]
  P0L94_18420: sugar ABC transporter permease [K10118]
  P0L94_08365: carbohydrate ABC transporter permease [K10119]
  P0L94_11785: carbohydrate ABC transporter permease [K10119]
  P0L94_17470: carbohydrate ABC transporter permease [K10119]
  P0L94_18425: carbohydrate ABC transporter permease [K10119]
  P0L94_00050: ABC transporter substrate-binding protein [K10232]
  P0L94_00055: sugar ABC transporter permease [K10233]
  P0L94_00060: carbohydrate ABC transporter permease [K10234]
  P0L94_14860: ABC transporter substrate-binding protein [K10240]
  P0L94_14865: sugar ABC transporter permease [K10241]
  P0L94_14870: carbohydrate ABC transporter permease [K10242]
  P0L94_09615: extracellular solute-binding protein [K17329]
  P0L94_09610: sugar ABC transporter permease [K17330]
  P0L94_09605: carbohydrate ABC transporter permease [K17331]
  P0L94_18000: extracellular solute-binding protein [K17326]
  P0L94_18005: sugar ABC transporter permease [K17327]
  P0L94_18010: carbohydrate ABC transporter permease [K17328]
  P0L94_09245: BMP family ABC transporter substrate-binding protein [K07335]
  P0L94_09235: ABC transporter permease [K23535]
  P0L94_09230: ABC transporter permease [K23536]
  P0L94_09240: ABC transporter ATP-binding protein [K23537]
  P0L94_15395: substrate-binding domain-containing protein [K10439]
  P0L94_12900: ABC transporter permease [K10440]
  P0L94_15405: ABC transporter permease [K10440]
  P0L94_15410: ABC transporter permease [K10440]
  P0L94_12905: sugar ABC transporter ATP-binding protein [K10441; EC 7.5.2.7]
  P0L94_15400: sugar ABC transporter ATP-binding protein [K10441; EC 7.5.2.7]
  P0L94_02085: substrate-binding domain-containing protein [K10543]
  P0L94_02100: substrate-binding domain-containing protein [K10543]
  P0L94_02075: hypothetical protein [K10544]
  P0L94_02090: hypothetical protein [K10544]
  P0L94_02080: ATP-binding cassette domain-containing protein [K10545; EC 7.5.2.10]
  P0L94_02095: ATP-binding cassette domain-containing protein [K10545; EC 7.5.2.10]
  rhaS (P0L94_16480): rhamnose ABC transporter substrate-binding protein [K10559]
  P0L94_16470: ABC transporter permease [K10560]
  P0L94_16475: ABC transporter permease [K10561]
  P0L94_16465: sugar ABC transporter ATP-binding protein [K10562; EC 7.5.2.-]
  P0L94_12895: sugar ABC transporter substrate-binding protein [K17202]
  P0L94_01480: phosphate ABC transporter substrate-binding protein PstS [K02040]
  pstC (P0L94_01475): phosphate ABC transporter permease subunit PstC [K02037]
  pstA (P0L94_01470): phosphate ABC transporter permease PstA [K02038]
  pstB (P0L94_01465): phosphate ABC transporter ATP-binding protein PstB [K02036; EC 7.3.2.1]
  phnD (P0L94_11150): phosphate/phosphite/phosphonate ABC transporter substrate-binding protein [K02044]
  P0L94_13130: phosphate/phosphite/phosphonate ABC transporter substrate-binding protein [K02044]
  phnE (P0L94_11160): phosphonate ABC transporter, permease protein PhnE [K02042]
  phnE (P0L94_11165): phosphonate ABC transporter, permease protein PhnE [K02042]
  phnE (P0L94_13120): phosphonate ABC transporter, permease protein PhnE [K02042]
  phnC (P0L94_11155): phosphonate ABC transporter ATP-binding protein [K02041; EC 7.3.2.2]
  phnC (P0L94_13125): phosphonate ABC transporter ATP-binding protein [K02041; EC 7.3.2.2]
  P0L94_06875: glutamate ABC transporter substrate-binding protein [K10005]
  P0L94_06870: amino acid ABC transporter permease [K10006]
  P0L94_06865: ABC transporter permease subunit [K10007]
  P0L94_06880: amino acid ABC transporter ATP-binding protein [K10008; EC 7.4.2.1]
  P0L94_03445: substrate-binding domain-containing protein [K01999]
  P0L94_09520: ABC transporter substrate-binding protein [K01999]
  P0L94_09910: ABC transporter substrate-binding protein [K01999]
  P0L94_12045: ABC transporter substrate-binding protein [K01999]
  P0L94_12960: ABC transporter substrate-binding protein [K01999]
  P0L94_03460: branched-chain amino acid ABC transporter permease [K01997]
  P0L94_09515: branched-chain amino acid ABC transporter permease [K01997]
  P0L94_09890: branched-chain amino acid ABC transporter permease [K01997]
  P0L94_12060: branched-chain amino acid ABC transporter permease [K01997]
  P0L94_12970: branched-chain amino acid ABC transporter permease [K01997]
  P0L94_03465: branched-chain amino acid ABC transporter permease [K01998]
  P0L94_09510: ATP-binding cassette domain-containing protein [K01995, K01998]
  P0L94_09895: branched-chain amino acid ABC transporter permease [K01998]
  P0L94_12065: branched-chain amino acid ABC transporter permease [K01998]
  P0L94_12965: branched-chain amino acid ABC transporter permease [K01998]
  P0L94_03450: ABC transporter ATP-binding protein [K01995]
  P0L94_09900: ABC transporter ATP-binding protein [K01995]
  P0L94_12050: ABC transporter ATP-binding protein [K01995]
  P0L94_12980: ABC transporter ATP-binding protein [K01995]
  P0L94_03455: ABC transporter ATP-binding protein [K01996]
  P0L94_09505: ATP-binding cassette domain-containing protein [K01996]
  P0L94_09905: ABC transporter ATP-binding protein [K01996]
  P0L94_12055: ABC transporter ATP-binding protein [K01996]
  P0L94_12975: ABC transporter ATP-binding protein [K01996]
  urtA (P0L94_16135): urea ABC transporter substrate-binding protein [K11959]
  urtB (P0L94_16140): urea ABC transporter permease subunit UrtB [K11960]
  urtC (P0L94_16145): urea ABC transporter permease subunit UrtC [K11961]
  urtD (P0L94_16150): urea ABC transporter ATP-binding protein UrtD [K11962]
  urtE (P0L94_16155): urea ABC transporter ATP-binding subunit UrtE [K11963]
  P0L94_02810: ABC transporter substrate-binding protein [K15580]
  P0L94_02815: ABC transporter permease [K15581]
  P0L94_02820: ABC transporter permease [K15582]
  P0L94_00310: ABC transporter ATP-binding protein [K15583]
  P0L94_02825: ABC transporter ATP-binding protein [K10823, K15583]
  P0L94_02855: ABC transporter ATP-binding protein [K10823, K15583]
  P0L94_11630: ABC transporter ATP-binding protein [K15583]
  P0L94_11625: ATP-binding cassette domain-containing protein [K10823]
  P0L94_00305: ABC transporter permease [K13891]
  P0L94_02845: ABC transporter permease [K13891]
  P0L94_07240: ABC transporter permease [K13891]
  P0L94_05730: ABC transporter substrate-binding protein [K25286]
  P0L94_05745: iron chelate uptake ABC transporter family permease subunit [K23186]
  P0L94_05740: iron ABC transporter permease [K23187]
  P0L94_05735: ABC transporter ATP-binding protein [K23188; EC 7.2.2.17, 7.2.2.-]
  P0L94_01425: metal ABC transporter substrate-binding protein [K11601]
  P0L94_01435: metal ABC transporter permease [K11602]
  P0L94_01430: metal ABC transporter ATP-binding protein [K11603; EC 7.2.2.5]
  P0L94_05725: biotin transporter BioY [K03523]
  P0L94_12240: energy-coupling factor transporter transmembrane component T [K16785]
  P0L94_15050: energy-coupling factor transporter transmembrane component T [K16785]
  P0L94_06995: ABC transporter permease [K11051]
  P0L94_07000: ABC transporter ATP-binding protein [K11050]
  P0L94_08960: ABC transporter permease [K09690]
  P0L94_09005: ABC transporter permease [K09690]
  P0L94_09365: ABC transporter permease [K09694]
  P0L94_09370: ABC transporter permease [K09694]
  P0L94_09375: ABC transporter ATP-binding protein [K09695]
  ftsX (P0L94_03350): permease-like cell division protein FtsX [K09811]
  ftsE (P0L94_03345): cell division ATP-binding protein FtsE [K09812]
  P0L94_07675: ABC transporter ATP-binding protein [K18887]
  P0L94_07670: ABC transporter ATP-binding protein [K18888]
  cydC (P0L94_00325): thiol reductant ABC exporter subunit CydC [K16012]
